MapMan bin: Phytohormone action > auxin > perception and signal transduction
Species: Olea europaea
Database: MapMan bin assignment (PLAZA 5.0)
Identifier: 11.2.2
Parent bin: Phytohormone action > auxin
Child terms with annotated genes: Phytohormone action > auxin > perception and signal transduction > substrate adaptor of SCF ubiquitin ligase (TIR1/AFB) (11); Phytohormone action > auxin > perception and signal transduction > transcriptional repressor (IAA/AUX) (41); Phytohormone action > auxin > perception and signal transduction > transcriptional co-repressor (TPL/TPR) (6); Phytohormone action > auxin > perception and signal transduction > signal mediator (ARF7/ARF19) (5)

Phytohormone action > auxin > perception and signal transduction > substrate adaptor of SCF ubiquitin ligase (TIR1/AFB) (11):
- Oeu013477.1
- Oeu014711.1
- Oeu029762.1
- Oeu036686.1
- Oeu038210.1
- Oeu038212.1
- Oeu039788.1
- Oeu045585.1
- Oeu047472.1
- Oeu047915.2
- Oeu057560.2

Phytohormone action > auxin > perception and signal transduction > transcriptional repressor (IAA/AUX) (41):
- Oeu000439.1
- Oeu002279.1
- Oeu002532.1
- Oeu003593.1
- Oeu003595.1
- Oeu003596.1
- Oeu004200.1
- Oeu006801.1
- Oeu010138.3
- Oeu010139.1
- Oeu012625.1
- Oeu014857.2
- Oeu014858.1
- Oeu015431.1
- Oeu015433.1
- Oeu016447.1
- Oeu017125.2
- Oeu018174.1
- Oeu024600.1
- Oeu024994.3
- Oeu025790.1
- Oeu025792.1
- Oeu026770.1
- Oeu031721.1
- Oeu032613.1
- Oeu033234.1
- Oeu038447.1
- Oeu040361.1
- Oeu042168.1
- Oeu045609.2
- Oeu052080.1
- Oeu053119.1
- Oeu056939.1
- Oeu058803.1
- Oeu059816.3
- Oeu060512.1
- Oeu061872.1
- Oeu061873.1
- Oeu061874.1
- Oeu063941.1
- Oeu064214.1

Phytohormone action > auxin > perception and signal transduction > transcriptional co-repressor (TPL/TPR) (6):
- Oeu012281.2
- Oeu058120.1
- Oeu027813.2
- Oeu019030.1
- Oeu023081.1
- Oeu012136.2

Phytohormone action > auxin > perception and signal transduction > signal mediator (ARF7/ARF19) (5):
Oeu007427.1 Oeu021031.1 Oeu028828.1 Oeu000289.1 Oeu011830.1
